One subsystem of EMBL GEMs Diplorickettsia massiliensis 20B, a genome-scale metabolic model of Diplorickettsia massiliensis 20B: 11 reactions and 5 genes.
The model file names no subsystems; reactions are grouped by the subsystem or pathway that their identifiers have in BiGG, VMH, KEGG or MetaCyc, so a group may be only a fragment of its pathway.

- H2O + Two linked disacharide pentapeptide and tripeptide murein units (uncrosslinked, middle of chain) → D-Alanine + Two linked disacharide tetrapeptide and tripeptide murein units (uncrosslinked, middle of chain) in the periplasm. Murein D,D-carboxypeptidase (murein5p3p) (periplasm) (EC 3.4.16.4), encoded by WP_010597729.1 or WP_083827611.1.
- 2 Undecaprenyl-diphospho-N-acetylmuramoyl-(N-acetylglucosamine)-L-ala-D-glu-meso-2,6-diaminopimeloyl-D-ala-D-ala [cytosol] → 2 H+ [cytosol] + 2 Undecaprenyl diphosphate [cytosol] + Two linked disacharide pentapeptide murein units (uncrosslinked, middle of chain) [periplasm]. Murein polymerizing transglycosylase, encoded by WP_010598529.1.
- Two linked disacharide pentapeptide murein units (uncrosslinked, middle of chain) → D-Alanine + Two disacharide linked murein units, pentapeptide crosslinked tetrapeptide (A2pm->D-ala) (middle of chain) in the periplasm. Murein crosslinking transpeptidase 1A:(A2pm->D-ala) (periplasm), encoded by WP_010597246.1 or WP_010597871.1 or WP_010598529.1.
- H2O + Two disacharide linked murein units, pentapeptide crosslinked tetrapeptide (A2pm->D-ala) (middle of chain) → D-Alanine + Two disacharide linked murein units, tetrapeptide corsslinked tetrapeptide (A2pm->D-ala) (middle of chain) in the periplasm. Murein D,D-carboxypeptidase (murein5px4p) (periplasm) (EC 3.4.16.4), encoded by WP_010597729.1 or WP_083827611.1.
- Two linked disacharide pentapeptide murein units (uncrosslinked, middle of chain) → D-Alanyl-D-alanine + Two disacharide linked murein units, pentapeptide corsslinked tripeptide (A2pm->A2pm) (middle of chain) in the periplasm. Murein crosslinking transpeptidase 1B:(A2pm->A2pm) (periplasm), encoded by WP_010598529.1.
- H2O + Two disacharide linked murein units, pentapeptide corsslinked tripeptide (A2pm->A2pm) (middle of chain) → D-Alanyl-D-alanine + Two disacharide linked murein units, tripeptide crosslinked tripeptide (A2pm->A2pm) (middle of chain) in the periplasm. Murein L,D-carboxypeptidase (murein5px3p) (periplasm) (EC 3.4.17.13), no gene assigned.
- H2O + Two linked disacharide pentapeptide murein units (uncrosslinked, middle of chain) → D-Alanine + Two linked disacharide pentapeptide and tetrapeptide murein units (uncrosslinked, middle of chain) in the periplasm. Murein D,D-carboxypeptidase (murein5p5p) (periplasm) (EC 3.4.16.4), encoded by WP_010597729.1 or WP_083827611.1.
- H2O + Two linked disacharide pentapeptide and tetrapeptide murein units (uncrosslinked, middle of chain) → D-Alanine + Two linked disacharide tetrapeptide murein units (uncrosslinked, middle of chain) in the periplasm. Murein D,D-carboxypeptidase (murein5p4p) (periplasm) (EC 3.4.16.4), encoded by WP_010597729.1 or WP_083827611.1.
- Undecaprenyl-diphospho-N-acetylmuramoyl-(N-acetylglucosamine)-L-ala-D-glu-meso-2,6-diaminopimeloyl-D-ala-D-ala [cytosol] + Two linked disacharide pentapeptide murein units (uncrosslinked, middle of chain) [periplasm] → H+ [cytosol] + Undecaprenyl diphosphate [cytosol] + Three linked disacharide pentapeptide murein units (uncrosslinked, middle of chain) [periplasm]. Murein polymerizing transglycosylase 2 (three linked units), encoded by WP_010598529.1.
- Three linked disacharide pentapeptide murein units (uncrosslinked, middle of chain) → 2 D-Alanine + Three disacharide linked murein units (pentapeptide crosslinked tetrapeptide (A2pm->D-ala) tetrapeptide corsslinked tetrapeptide (A2pm->D-ala)) (middle of chain) in the periplasm. Murein crosslinking transpeptidase 1A:(A2pm->D-ala) (periplasm), encoded by WP_010597246.1 or WP_010597871.1 or WP_010598529.1.
- H2O + Three disacharide linked murein units (pentapeptide crosslinked tetrapeptide (A2pm->D-ala) tetrapeptide corsslinked tetrapeptide (A2pm->D-ala)) (middle of chain) → D-Alanine + Three disacharide linked murein units (tetrapeptide crosslinked tetrapeptide (A2pm->D-ala) & tetrapeptide corsslinked tetrapeptide (A2pm->D-ala)) (middle of chain) in the periplasm. Murein D,D-carboxypeptidase (murein5px4px4p) (periplasm) (EC 3.4.16.4), encoded by WP_010597729.1 or WP_083827611.1.

Subsystem: Murein Biosynthesis